MapMan bin: Solute transport > channels > VIC superfamily > cation channel (DMI1)
Species: Durio zibethinus
Database: MapMan bin assignment (PLAZA 5.0)
Identifier: 24.3.2.5
Parent bin: Solute transport > channels > VIC superfamily

Genes assigned to this bin (4):
Duzib052G0897, Duzib132G0844, Duzib151G0366, Duzib268G0824
